# Aqcoe1G091400 targets

Organism: Aquilegia coerulea
Source: PlantRegMap
Method: promoter scan with the factor's binding motif, no further support

Genes with the motif in their promoter (191):
Aqcoe0014s0007, Aqcoe1G007200, Aqcoe1G012600, Aqcoe1G050000, Aqcoe1G054600, Aqcoe1G054700, Aqcoe1G071500, Aqcoe1G071600, Aqcoe1G129800, Aqcoe1G134400, Aqcoe1G134500, Aqcoe1G156800, Aqcoe1G172700, Aqcoe1G175300, Aqcoe1G189700, Aqcoe1G224200, Aqcoe1G318100, Aqcoe1G330100, Aqcoe1G336500, Aqcoe1G357200, Aqcoe1G361700, Aqcoe1G378900, Aqcoe1G379000, Aqcoe1G414900, Aqcoe1G425100,
Aqcoe1G434900, Aqcoe1G449900, Aqcoe1G465100, Aqcoe1G491500, Aqcoe1G493300, Aqcoe1G494600, Aqcoe1G501400, Aqcoe2G030700, Aqcoe2G036500, Aqcoe2G047000, Aqcoe2G054400, Aqcoe2G075900, Aqcoe2G086700, Aqcoe2G090100, Aqcoe2G107300, Aqcoe2G139000, Aqcoe2G180000, Aqcoe2G200400, Aqcoe2G202700, Aqcoe2G202800, Aqcoe2G206900, Aqcoe2G239600, Aqcoe2G247600, Aqcoe2G248200, Aqcoe2G263500,
Aqcoe2G285300, Aqcoe2G290900, Aqcoe2G304300, Aqcoe2G318800, Aqcoe2G346600, Aqcoe2G383400, Aqcoe2G408300, Aqcoe2G414900, Aqcoe2G420200, Aqcoe2G425100, Aqcoe2G431200, Aqcoe3G014900, Aqcoe3G033200, Aqcoe3G054600, Aqcoe3G057100, Aqcoe3G078600, Aqcoe3G084200, Aqcoe3G128200, Aqcoe3G140800, Aqcoe3G145000, Aqcoe3G185800, Aqcoe3G188000, Aqcoe3G201400, Aqcoe3G248200, Aqcoe3G249000,
Aqcoe3G322000, Aqcoe3G322100, Aqcoe3G324700, Aqcoe3G329600, Aqcoe3G330400, Aqcoe3G339900, Aqcoe3G354700, Aqcoe3G363300, Aqcoe3G363700, Aqcoe3G364800, Aqcoe3G389300, Aqcoe3G398500, Aqcoe3G410200, Aqcoe3G413200, Aqcoe3G416200, Aqcoe4G009200, Aqcoe4G022000, Aqcoe4G027300, Aqcoe4G032200, Aqcoe4G035400, Aqcoe4G047600, Aqcoe4G072700, Aqcoe4G082200, Aqcoe4G096300, Aqcoe4G105300,
Aqcoe4G107000, Aqcoe4G126700, Aqcoe4G132600, Aqcoe4G134200, Aqcoe4G151800, Aqcoe4G187000, Aqcoe4G198900, Aqcoe4G223000, Aqcoe4G258600, Aqcoe4G300000, Aqcoe4G300100, Aqcoe4G304000, Aqcoe4G306400, Aqcoe4G310800, Aqcoe5G012800, Aqcoe5G026900, Aqcoe5G058900, Aqcoe5G072900, Aqcoe5G087400, Aqcoe5G090300, Aqcoe5G109600, Aqcoe5G109700, Aqcoe5G135800, Aqcoe5G151600, Aqcoe5G155900,
Aqcoe5G182900, Aqcoe5G195200, Aqcoe5G208300, Aqcoe5G209300, Aqcoe5G215200, Aqcoe5G215300, Aqcoe5G232000, Aqcoe5G244500, Aqcoe5G257400, Aqcoe5G257500, Aqcoe5G300300, Aqcoe5G322700, Aqcoe5G336000, Aqcoe5G368700, Aqcoe5G368800, Aqcoe5G387200, Aqcoe5G390000, Aqcoe5G408700, Aqcoe5G409500, Aqcoe5G438200, Aqcoe5G444500, Aqcoe5G448900, Aqcoe5G450600, Aqcoe6G006200, Aqcoe6G016100,
Aqcoe6G041800, Aqcoe6G041900, Aqcoe6G065100, Aqcoe6G093200, Aqcoe6G098500, Aqcoe6G147500, Aqcoe6G157600, Aqcoe6G161500, Aqcoe6G220800, Aqcoe6G259400, Aqcoe6G260500, Aqcoe6G261900, Aqcoe6G263600, Aqcoe7G012200, Aqcoe7G012300, Aqcoe7G040300, Aqcoe7G044800, Aqcoe7G070500, Aqcoe7G079200, Aqcoe7G085900, Aqcoe7G094700, Aqcoe7G104900, Aqcoe7G126900, Aqcoe7G164100, Aqcoe7G192400,
Aqcoe7G253300, Aqcoe7G283900, Aqcoe7G288100, Aqcoe7G291000, Aqcoe7G299400, Aqcoe7G322400, Aqcoe7G338400, Aqcoe7G342200, Aqcoe7G347000, Aqcoe7G347100, Aqcoe7G370600, Aqcoe7G372900, Aqcoe7G384300, Aqcoe7G409600, Aqcoe7G420600, Aqcoe7G439100
